Organism: Lactococcus lactis subsp. lactis Il1403. Proteins placed by automatic annotation (unreviewed entries).

Sub-pathway: isocitrate from oxaloacetate
Step 1 of 2: citrate synthase (unknown stereospecificity) (EC 2.3.3.16); citrate (Si)-synthase (EC 2.3.3.1). Genes: gltA (L67186, Q9CHQ6)
  oxaloacetate + acetyl-CoA + H2O = citrate + CoA + H(+) [RHEA:16845]
Step 2 of 2: aconitate hydratase (EC 4.2.1.3). Genes: citB (L68478, Q9CHQ5)
  citrate = D-threo-isocitrate [RHEA:10336]

Pathway: tricarboxylic acid cycle (carbohydrate metabolism) in Lactococcus lactis subsp. lactis Il1403.
